Arginine and proline metabolism in Pseudoruegeria lutimaris DSM 25294
Subsystem of EMBL GEMs Pseudoruegeria lutimaris DSM 25294, a genome-scale metabolic model of Pseudoruegeria lutimaris DSM 25294. It holds 33 reactions and 36 genes.
The model file names no subsystems; reactions are grouped by the subsystem or pathway that their identifiers have in BiGG, VMH, KEGG or MetaCyc, so a group may be only a fragment of its pathway.

1. Acetylornithine deacetylase (ACODA), EC 3.5.1.16
   N2-Acetyl-L-ornithine + H2O => Acetate + Ornithine  (cytosol)
   Genes: WP_093161293.1

2. Ornithine carbamoyltransferase (OCBT), EC 2.1.3.3
   Carbamoyl phosphate + Ornithine <=> L-Citrulline + H+ + Phosphate  (cytosol)
   Genes: WP_068312481.1

3. Argininosuccinate synthase (ARGSS), EC 6.3.4.5
   L-Aspartate + ATP + L-Citrulline => AMP + N(omega)-(L-Arginino)succinate + H+ + Diphosphate  (cytosol)
   Genes: WP_093150974.1

4. Argininosuccinate lyase (ARGSL), EC 4.3.2.1
   N(omega)-(L-Arginino)succinate <=> L-Arginine + Fumarate  (cytosol)
   Genes: WP_093151429.1

5. Arginine decarboxylase (ARGDC), EC 4.1.1.19
   L-Arginine + H+ => Agmatine + CO2  (cytosol)
   Genes: WP_093156359.1

6. Agmatinase (AGMT), EC 3.5.3.11
   Agmatine + H2O => Putrescine + Urea  (cytosol)
   Genes: WP_093153735.1 or WP_093155984.1

7. Putrescine Transaminase (PTRCTA), EC 2.6.1.82
   2-Oxoglutarate + Putrescine => 4-Aminobutanal + L-Glutamate  (cytosol)
   Genes: WP_093155906.1

8. Aminobutyraldehyde dehydrogenase (ABUTD), EC 1.2.1.3
   4-Aminobutanal + H2O + NAD+ => 4-Aminobutanoate + 2 H+ + NADH  (cytosol)
   Genes: WP_093160351.1 or WP_093163557.1

9. 4-aminobutyrate transaminase (ABTA), EC 2.6.1.19
   4-Aminobutanoate + 2-Oxoglutarate => L-Glutamate + Succinic semialdehyde  (cytosol)
   Genes: WP_093162928.1

10. N-acetylglutamate synthase (ACGS), EC 2.3.1.1
   Acetyl-CoA + L-Glutamate => N-Acetyl-L-glutamate + CoA + H+  (cytosol)
   Genes: WP_093151054.1 or WP_093151244.1

11. Acetylglutamate kinase (ACGK), EC 2.7.2.8
   N-Acetyl-L-glutamate + ATP => N-Acetyl-L-glutamyl 5-phosphate + ADP  (cytosol)
   Genes: WP_093162463.1

12. N-acetyl-g-glutamyl-phosphate reductase (AGPR), EC 1.2.1.38
   N-Acetyl-L-glutamate 5-semialdehyde + NADP+ + Phosphate <=> N-Acetyl-L-glutamyl 5-phosphate + H+ + NADPH  (cytosol)

13. Acetylornithine transaminase (ACOTA), EC 2.6.1.11
   N2-Acetyl-L-ornithine + 2-Oxoglutarate <=> N-Acetyl-L-glutamate 5-semialdehyde + L-Glutamate  (cytosol)
   Genes: WP_093162928.1

14. N-acetylornithine deacetylase (NACODA)
   N-Acetyl-L-glutamate 5-semialdehyde + H2O => Acetate + L-Glutamate 5-semialdehyde  (cytosol)
   Genes: WP_093161293.1

15. L-glutamate 5-semialdehyde dehydratase (spontaneous) (G5SADs)
   L-Glutamate 5-semialdehyde => 1-Pyrroline-5-carboxylate + H+ + H2O  (cytosol)
   Genes: none (spontaneous)

16. 1-pyrroline-5-carboxylate dehydrogenase (P5CD), EC 1.5.1.12
   1-Pyrroline-5-carboxylate + 2 H2O + NAD+ => L-Glutamate + H+ + NADH  (cytosol)
   Genes: WP_093148884.1

17. Glutamate 5-kinase (GLU5K), EC 2.7.2.11
   ATP + L-Glutamate => ADP + L-Glutamate 5-phosphate  (cytosol)
   Genes: WP_093156386.1

18. Glutamate-5-semialdehyde dehydrogenase (G5SD), EC 1.2.1.41
   L-Glutamate 5-phosphate + H+ + NADPH => L-Glutamate 5-semialdehyde + NADP+ + Phosphate  (cytosol)
   Genes: WP_093156280.1

19. Pyrroline-5-carboxylate reductase (P5CR), EC 1.5.1.2
   1-Pyrroline-5-carboxylate + 2 H+ + NADPH => NADP+ + L-Proline  (cytosol)
   Genes: WP_093158127.1

20. Proline dehydrogenase (PROD2), EC 1.5.99.8
   FAD + L-Proline => 1-Pyrroline-5-carboxylate + FADH2 + H+  (cytosol)
   Genes: WP_093148884.1

21. Pyrroline-5-carboxylate reductase(nadh) (P5CRx), EC 1.5.99.8
   1-Pyrroline-5-carboxylate + 2 H+ + NADH => NAD+ + L-Proline  (cytosol)
   Genes: WP_093158127.1

22. Gamma-hydroxybutyrate dehydrogenase (NADH) (GHBDHx), EC 1.1.1.61
   H+ + NADH + Succinic semialdehyde <=> Gamma-hydroxybutyrate + NAD+  (cytosol)
   Genes: WP_093154967.1

23. Succinate-semialdehyde dehydrogenase (NAD) (SSALx), EC 1.2.1.24
   H2O + NAD+ + Succinic semialdehyde => 2 H+ + NADH + Succinate  (cytosol)
   Genes: WP_093158913.1 or WP_093162828.1 or WP_093163335.1

24. Succinate-semialdehyde dehydrogenase (NADP) (SSALy), EC 1.2.1.79
   H2O + NADP+ + Succinic semialdehyde => 2 H+ + NADPH + Succinate  (cytosol)
   Genes: WP_093157996.1 or WP_093162828.1 or WP_093163335.1 or WP_093163699.1

25. L Arginine pyruvate transaminase (ARUH), EC 2.6.1.84
   L-Arginine + Pyruvate <=> L-Alanine + 2-Oxoarginine  (cytosol)
   Genes: WP_093149796.1

26. Oxoarginine decarboxylase (OARGDC), EC 4.1.1.75
   H+ + 2-Oxoarginine => CO2 + 4-Guanidinobutanal  (cytosol)

27. 4 Guanidinobutanoate (GDBTALDH), EC 1.2.1.54
   H2O + NAD+ + 4-Guanidinobutanal => 2 H+ + NADH + 4 Guanidinobutanoate  (cytosol)
   Genes: WP_093150145.1

28. 4-Guanidinobutanoate amidinohydrolase (GUDBUTNAH), EC 3.5.3.7
   H2O + 4 Guanidinobutanoate => 4-Aminobutanoate + Urea  (cytosol)
   Genes: WP_093147092.1

29. Ornithine cyclodeaminase (ORNCD), EC 4.3.1.12
   Ornithine => Ammonium + L-Proline  (cytosol)
   Genes: WP_093151833.1 or WP_093160381.1

30. Ornithine Decarboxylase (ORNDC), EC 4.1.1.17
   H+ + Ornithine => CO2 + Putrescine  (cytosol)
   Genes: WP_093155685.1 or WP_093156754.1

31. Ornithine transaminase (ORNTA), EC 2.6.1.13
   2-Oxoglutarate + Ornithine => L-Glutamate + L-Glutamate 5-semialdehyde  (cytosol)
   Genes: WP_093162928.1

32. Aminopeptidase (pro-gly) (AMPTASEPG)
   H2O + L-Prolinylglycine => Glycine + L-Proline  (cytosol)
   Genes: WP_093147607.1 or WP_093159930.1 or WP_093164769.1

33. Carbamoyl-phosphate synthase (glutamine-hydrolysing) (CBPS), EC 6.3.5.5
   2 ATP + L-Glutamine + H2O + Bicarbonate => 2 ADP + Carbamoyl phosphate + L-Glutamate + 2 H+ + Phosphate  (cytosol)
   Genes: WP_093150558.1 or WP_093154378.1 or (WP_093150558.1 and WP_093154378.1)

Genes: WP_093162928.1, WP_093160351.1, WP_093163557.1, WP_093162463.1, WP_093151054.1, WP_093151244.1, WP_093161293.1, WP_093153735.1, WP_093155984.1, WP_093147607.1, WP_093159930.1, WP_093164769.1, WP_093156359.1, WP_093151429.1, WP_093150974.1, WP_093149796.1, WP_093150558.1, WP_093154378.1, WP_093156280.1, WP_093150145.1, WP_093154967.1, WP_093156386.1, WP_093147092.1, WP_068312481.1, WP_093151833.1, WP_093160381.1, WP_093155685.1, WP_093156754.1, WP_093148884.1, WP_093158127.1, WP_093155906.1, WP_093158913.1, WP_093162828.1, WP_093163335.1, WP_093157996.1, WP_093163699.1